LPS O-antigen biosynthesis in Amphritea japonica ATCC BAA-1530

Class: Bacterial outer membrane biogenesis. Proteins placed by automatic annotation (unreviewed entries).

Member: dTDP-4-dehydrorhamnose reductase (EC 1.1.1.133). Genes: AMJAP_3168 (A0A7R6P5K2), AMJAP_0510 (A0A7R6SRC7)
  dTDP-beta-L-rhamnose + NADP(+) = dTDP-4-dehydro-beta-L-rhamnose + NADPH + H(+) [RHEA:21796]
